VMO1
Organism: Homo sapiens
Evidence: text mining, prediction, high-throughput screens or automatic expansion of pathway diagrams; not curated as such by hand
Identifier: Q7Z5L0
Protein name: Vitelline membrane outer layer protein 1 homolog

Text-mined or predicted regulation:
Transcription factors without a cited paper, each regulates transcription of VMO1: CTCF, GATA2, SOX2 [PAZAR, DoRothEA confidence D]